# Nevus Comedonicus

Organism: Mus musculus
Source: Rat Genome Database disease ontology annotations
Evidence codes: ISO sequence orthology

A rare type of epidermal nevus with predilection for the face and neck area. NC is characterized by dilated, plugged follicular ostia containing lamellar keratinaceous material and grouped in a honeycomb pattern. Histologically, the lesions are large, grouped, dilated follicular ostia devoid of hair shafts but filled with keratin layers. (OMIM)

Genes annotated directly (1):
- Nek9 (NIMA (never in mitosis gene a)-related expressed kinase 9): ISO from OMIM

Identifier: DOID:9009038
Synonyms: NC; NEVUS COMEDONICUS SYNDROME
Parent terms: is a epidermal nevus; is a Nevus
